A KEGG organism pathway
Organism: Caldicellulosiruptor obsidiansis (Prokaryotes > Bacteria > other Bacillota > Caldicellulosiruptor)
Genes are placed on KEGG's reference pathway by orthology. The organism may not use every step.

## Interactions and regulation (reference wiring, genes placed by orthology)
- COB47_1007 [iscS]/COB47_0870 [iscS] activates COB47_0760 [moeB].
- COB47_1007 [iscS]/COB47_0870 [iscS] activates COB47_1008 [thiI].
- COB47_1008 [thiI] binds COB47_0338 [thiF].
- COB47_0184 [thiS]/COB47_0335 [thiS] activates COB47_0338 [thiF].

## Genes
- COB47_1007: aminotransferase class V [K04487; EC 2.8.1.7]
- COB47_0870: cysteine desulfurase NifS [K04487; EC 2.8.1.7]
- COB47_0872: tRNA (5-methylaminomethyl-2-thiouridylate)-methyltransferase [K00566; EC 2.8.1.13]
- COB47_0766: molybdenum cofactor biosynthesis protein A [K03639; EC 4.1.99.22]
- COB47_0760: UBA/THIF-type NAD/FAD binding protein [K21029; EC 2.7.7.80]
- COB47_0767: molybdenum cofactor biosynthesis protein C [K03637; EC 4.6.1.17]
- COB47_0768: molybdenum cofactor synthesis domain protein [K03831; EC 2.7.7.75]
- COB47_1008: thiamine biosynthesis/tRNA modification protein ThiI [K03151; EC 2.8.1.4]
- COB47_0184: thiamineS protein [K03154]
- COB47_0335: thiamine biosynthesis protein ThiS [K03154]
- COB47_0338: thiamine biosynthesis protein ThiF [K03148; EC 2.7.7.73]

The pathway described above: Sulfur relay system - Caldicellulosiruptor obsidiansis
KEGG pathway cob04122
Class: Genetic Information Processing > Folding, sorting and degradation
